Exchange and demand reactions in Domibacillus tundrae PAMC 80007
Subsystem of EMBL GEMs Domibacillus tundrae PAMC 80007, a genome-scale metabolic model of Domibacillus tundrae PAMC 80007. It holds 169 reactions.

Boundary reactions, extracellular space, both ways: D-Glucose; H2O; 2',3'-Cyclic AMP; 2',3'-Cyclic CMP; 2',3'-Cyclic GMP; 2',3'-Cyclic UMP; 2-Dehydro-D-gluconate; H+; 2-Phosphoglycolate; L-Leucine; 3'-AMP; 3'-cmp; 3'-GMP; 3 Hydroxyphenylacetic acid; 3-Methylbutanoic acid; L-alanine-D-glutamate-meso-2,6-diaminoheptanedioate; 3'-UMP; 4-Hydroxybenzaldehyde; L-Alanine; Chloride; L-alanine-D-glutamate-meso-2,6-diaminoheptanedioate-D-alanine; L-Arabinose; L Arabinitol; 4-Aminobutanoate; Acetaldehyde; Acetate; Choline; N-Acetylmuramate; Phosphate; Riboflavin; Adenosine; Inosine; Ammonium; L-Malate; D-Alanyl-D-alanine; D-Alanine; L-Glutamine; Glycine; L-Serine; L-Threonine; L-Arginine; Allantoin; Cys-Gly; Maltose; Maltotriose; N-Acetyl-D-glucosamine(anhydrous)N-Acetylmuramic acid; D Arabinose; Fe3+; L-Lysine; L-Aspartate; Potassium; L-Proline; Cellobiose; Methanol; Butanol; Butyrate (n-C4:0); Benzyl alcohol; Benzoate; Calcium; 1,5-Diaminopentane; Citrate; Magnesium; Mn2+; Co2+; Zinc; Succinate; Formate; Oxalate; CO2; L-Carnitine; Cytosine; Cu2+; Cu+; Cyanate; O2; L-Glutamate; Cytidine; Deoxyadenosine; Dihydroxyacetone; D-Lactate; D-Serine; D-Galacturonate; Ethanolamine; Ethanol; H2; Fe2+; D-Fructose; Fumarate; D-Galactose; Galactitol; D-Glucosamine; Reduced glutathione; D Gluconate; D-Glucuronate; Glycerol 3-phosphate; D-Glyceraldehyde; Glycine betaine; Glycerol; Guanosine; Oxidized glutathione; Hydrogen peroxide; Guanine; Hydrogen sulfide; 3-hydroxycinnamic acid; Protoheme; 4-Hydroxyphenylacetate; Hypoxanthine; Taurine; L-Isoleucine; Alpha L Arabinan; Lactose; L-alanine-L-glutamate; D-Malate; Maltoheptaose; Two linked disacharide pentapeptide murein units (uncrosslinked, middle of chain); Two disacharide linked murein units, pentapeptide crosslinked tetrapeptide (A2pm->D-ala) (middle of chain); Two disacharide linked murein units, pentapeptide corsslinked tripeptide (A2pm->A2pm) (middle of chain); Three linked disacharide pentapeptide murein units (uncrosslinked, middle of chain); Three disacharide linked murein units (pentapeptide crosslinked tetrapeptide (A2pm->D-ala) tetrapeptide corsslinked tetrapeptide (A2pm->D-ala)) (middle of chain); Two disacharide linked murein units, tetrapeptide corsslinked tetrapeptide (A2pm->D-ala) (middle of chain); Three disacharide linked murein units (tetrapeptide crosslinked tetrapeptide (A2pm->D-ala) & tetrapeptide corsslinked tetrapeptide (A2pm->D-ala)) (middle of chain); Two linked disacharide pentapeptide and tetrapeptide murein units (uncrosslinked, middle of chain); Two linked disacharide tetrapeptide murein units (uncrosslinked, middle of chain); Two linked disacharide tetrapeptide and tripeptide murein units (uncrosslinked, middle of chain); Two linked disacharide pentapeptide and tripeptide murein units (uncrosslinked, middle of chain); L-Methionine; L Methionine S oxide; L methionine R oxide; D-Mannitol; Molybdate; Undecaprenyl-diphospho-N-acetylmuramoyl-(N-acetylglucosamine)-L-ala-D-glu-meso-2,6-diaminopimeloyl-D-ala-D-ala; Undecaprenyl diphosphate; Nitrite; Nitrate; Nitric oxide; Uridine; Oxaloacetate; L Ornithine; Orotate; Phenylacetic acid; (R)-Pantothenate; Propionate (n-C3:0); O-Phospho-L-serine; Putrescine; Pullulan (n=1200 repeat units, alpha-1,4 and alph-1,6 bounds); Pyruvate; Sulfate; Urate; L-Valine; Raffinose.
Boundary reactions, extracellular space, both ways: Spermidine; Urea; D-Ribose; D-Sorbitol; Sulfur; Sucrose; L-tartrate; Thiamin; Toluene; Trehalose; Xanthine; Xanthosine; D-Xylose; L-Xylulose.
Boundary reactions, cytosol, leaves the system: 2-Octaprenyl-6-hydroxyphenol; 4-Hydroxy-benzyl alcohol; Bis-molybdopterin guanine dinucleotide; (2R,4S)-2-methyl-2,3,3,4-tetrahydroxytetrahydrofuran; Siroheme.